Pathway: Phenylalanine, tyrosine and tryptophan biosynthesis - Nitrospira japonica
KEGG pathway nja00400
Organism: Nitrospira japonica (Prokaryotes > Bacteria > Nitrospirota > Nitrospira)
The steps and any description are KEGG's general ones. This genome's genes are matched to them by orthology.
Class: Metabolism > Amino acid metabolism

Shikimate pathway, phosphoenolpyruvate + erythrose-4P => chorismate (module M00022, partly present)
1. Phosphoenolpyruvate + D-Erythrose 4-phosphate => 2-Dehydro-3-deoxy-D-arabino-heptonate 7-phosphate. Phosphoenolpyruvate + D-Erythrose 4-phosphate + H2O <=> 2-Dehydro-3-deoxy-D-arabino-heptonate 7-phosphate + Orthophosphate (R01826, EC 2.5.1.54). Catalysed by 3-deoxy-7-phosphoheptulonate synthase: aroF (NSJP_4106); 3-deoxy-7-phosphoheptulonate synthase: aroF (NSJP_1475).
2. 2-Dehydro-3-deoxy-D-arabino-heptonate 7-phosphate => 3-Dehydroquinate. 2-Dehydro-3-deoxy-D-arabino-heptonate 7-phosphate <=> 3-Dehydroquinate + Orthophosphate (R03083, EC 4.2.3.4). Catalysed by 3-dehydroquinate synthase: aroB (NSJP_2378).
3. 3-Dehydroquinate <=> 3-Dehydroshikimate. 3-Dehydroquinate <=> 3-Dehydroshikimate + H2O (R03084, EC 4.2.1.10). Catalysed by 3-dehydroquinate dehydratase II: aroQ (NSJP_3416).
4. 3-Dehydroshikimate <=> Shikimate. Shikimate + NADP+ <=> 3-Dehydroshikimate + NADPH + H+ (R02413, EC 1.1.1.25). Catalysed by shikimate dehydrogenase: aroE (NSJP_1501).
5. Shikimate => Shikimate 3-phosphate. ATP + Shikimate <=> ADP + Shikimate 3-phosphate (R02412, EC 2.7.1.71). Catalysed by shikimate kinase: aroK (NSJP_1502).
6. Shikimate 3-phosphate <=> 5-O-(1-Carboxyvinyl)-3-phosphoshikimate. Reaction R03460. No gene is listed for this step.
7. 5-O-(1-Carboxyvinyl)-3-phosphoshikimate => Chorismate. 5-O-(1-Carboxyvinyl)-3-phosphoshikimate <=> Chorismate + Orthophosphate (R01714, EC 4.2.3.5). Catalysed by chorismate synthase: aroC (NSJP_2488).

Tryptophan biosynthesis, chorismate => tryptophan (module M00023, partly present)
1. Chorismate => Anthranilate. Chorismate + Ammonia <=> Anthranilate + Pyruvate + H2O (R00985, EC 4.1.3.27). Catalysed by anthranilate synthase component I: trpE (NSJP_3200); anthranilate synthase component II: pabA (NSJP_3201). Alternatively: Chorismate + L-Glutamine <=> Anthranilate + Pyruvate + L-Glutamate (R00986, EC 4.1.3.27). Catalysed by anthranilate synthase component I: trpE; anthranilate synthase component II: pabA.
2. Anthranilate <=> N-(5-Phospho-D-ribosyl)anthranilate. N-(5-Phospho-D-ribosyl)anthranilate + Diphosphate <=> Anthranilate + 5-Phospho-alpha-D-ribose 1-diphosphate (R01073, EC 2.4.2.18). Catalysed by anthranilate phosphoribosyltransferase: trpD (NSJP_3202), trpD (NSJP_1462).
3. N-(5-Phospho-D-ribosyl)anthranilate <=> 1-(2-Carboxyphenylamino)-1-deoxy-D-ribulose 5-phosphate. Reaction R03509. No gene is listed for this step.
4. 1-(2-Carboxyphenylamino)-1-deoxy-D-ribulose 5-phosphate <=> Indoleglycerol phosphate. Reaction R03508. No gene is listed for this step.
5. Indoleglycerol phosphate <=> L-Tryptophan. L-Serine + Indoleglycerol phosphate <=> L-Tryptophan + D-Glyceraldehyde 3-phosphate + H2O (R02722, EC 4.2.1.20). Catalysed by tryptophan synthase alpha chain: trpA (NSJP_3207); tryptophan synthase beta chain: trpB (NSJP_3206).

Further reactions
Chorismate <=> Prephenate (R01715, EC 5.4.99.5). Catalysed by chorismate mutase / prephenate dehydratase: pheA (NSJP_1473).
Prephenate => Phenylpyruvate. Prephenate <=> Phenylpyruvate + H2O + CO2 (R01373, EC 4.2.1.51). Catalysed by chorismate mutase / prephenate dehydratase: pheA.
Phenylpyruvate <=> L-Phenylalanine. L-Phenylalanine + 2-Oxoglutarate <=> Phenylpyruvate + L-Glutamate (R00694, EC 2.6.1.1, 2.6.1.9). Catalysed by aspartate aminotransferase: aatB (NSJP_3382); histidinol-phosphate aminotransferase: hisC (NSJP_1474).
3-(4-Hydroxyphenyl)pyruvate <=> L-Tyrosine. L-Tyrosine + 2-Oxoglutarate <=> 3-(4-Hydroxyphenyl)pyruvate + L-Glutamate (R00734, EC 2.6.1.1, 2.6.1.9). Catalysed by aspartate aminotransferase: aatB; histidinol-phosphate aminotransferase: hisC.
L-Arogenate => L-Phenylalanine. L-Arogenate <=> L-Phenylalanine + H2O + CO2 (R00691, EC 4.2.1.51). Catalysed by chorismate mutase / prephenate dehydratase: pheA.
Indoleglycerol phosphate <=> Indole. Indoleglycerol phosphate <=> Indole + D-Glyceraldehyde 3-phosphate (R02340, EC 4.2.1.20). Catalysed by tryptophan synthase alpha chain: trpA; tryptophan synthase beta chain: trpB.
Indole => L-Tryptophan. L-Serine + Indole <=> L-Tryptophan + H2O (R00674, EC 4.2.1.20). Catalysed by tryptophan synthase alpha chain: trpA; tryptophan synthase beta chain: trpB.
